CMP-3-deoxy-D-manno-octulosonate biosynthesis in Salmonirosea aquatica

Class: Nucleotide-sugar biosynthesis. Proteins placed by automatic annotation (unreviewed entries).

Sub-pathway: CMP-3-deoxy-D-manno-octulosonate from 3-deoxy-D-manno-octulosonate and CTP
Step 1 of 1: 3-deoxy-manno-octulosonate cytidylyltransferase (EC 2.7.7.38). Genes: kdsB (GBK04_04305, A0A7C9FBF5)
  3-deoxy-alpha-D-manno-oct-2-ulosonate + CTP = CMP-3-deoxy-beta-D-manno-octulosonate + diphosphate [RHEA:23448]
